Pathway: Viral life cycle - HIV-1 - Alistipes indistinctus
KEGG pathway ait03250
Organism: Alistipes indistinctus (Prokaryotes > Bacteria > Bacteroidota > Alistipes)
The steps and any description are KEGG's general ones. This genome's genes are matched to them by orthology.
Class: Genetic Information Processing > Information processing in viruses

## Genes
AI2BBH_11510: peptidyl-prolyl cis-trans isomerase [K03767; EC 5.2.1.8]
